Tetrahydrofolate biosynthesis in Furculomyces boomerangus

Class: Cofactor biosynthesis. Proteins placed by automatic annotation (unreviewed entries).

Sub-pathway: 4-aminobenzoate from chorismate
Step 1 of 2: aminodeoxychorismate synthase (EC 2.6.1.85). Genes: BB559_005890 (A0A2T9Y612)
  chorismate + L-glutamine = 4-amino-4-deoxychorismate + L-glutamate [RHEA:11672]

Sub-pathway: 7,8-dihydrofolate from 2-amino-4-hydroxy-6-hydroxymethyl-7,8-dihydropteridine diphosphate and 4-aminobenzoate
Step 1 of 2: dihydropteroate synthase (EC 2.5.1.15); 2-amino-4-hydroxy-6-hydroxymethyldihydropteridine diphosphokinase (EC 2.7.6.3). Genes: BB559_003589 (A0A2T9YKE5)
  (7,8-dihydropterin-6-yl)methyl diphosphate + 4-aminobenzoate = 7,8-dihydropteroate + diphosphate [RHEA:19949]
  6-hydroxymethyl-7,8-dihydropterin + ATP = (7,8-dihydropterin-6-yl)methyl diphosphate + AMP + H(+) [RHEA:11412]

Not placed at a step:
Other members. Genes: BB559_006118 (A0A2T9Y378)
